Pavir.7NG148900 targets (part 12 of 14)
Panicum virgatum, PlantRegMap

Genes with the motif in their promoter, continued:
Pavir.7NG196300, Pavir.5NG197100, Pavir.8KG192300, Pavir.9NG408400, Pavir.5NG441800, Pavir.1NG526200, Pavir.6KG417600, Pavir.4KG361800, Pavir.5KG684800, Pavir.4KG094800, Pavir.9NG496500, Pavir.3KG250100, Pavir.7NG189200, Pavir.1NG414400, Pavir.J075300, Pavir.9NG637800, Pavir.3NG208900, Pavir.2NG523300, Pavir.3NG097700, Pavir.5KG085300, Pavir.2NG069500, Pavir.5NG261500, Pavir.1NG101700, Pavir.5KG540700, Pavir.7KG272200,
Pavir.8KG095100, Pavir.9NG807000, Pavir.2KG455700, Pavir.9KG228800, Pavir.6NG179700, Pavir.3KG379100, Pavir.2KG579800, Pavir.4KG178100, Pavir.2NG353700, Pavir.2KG257200, Pavir.5KG144800, Pavir.7KG006200, Pavir.J499200, Pavir.7NG080600, Pavir.9KG247700, Pavir.3NG167400, Pavir.6KG030500, Pavir.8NG343300, Pavir.J132000, Pavir.J721800, Pavir.1KG066500, Pavir.3KG153800, Pavir.6KG028300, Pavir.2KG255300, Pavir.4KG068900,
Pavir.5KG746400, Pavir.1KG014600, Pavir.5KG474100, Pavir.9KG104200, Pavir.5NG470400, Pavir.2NG440700, Pavir.7NG009900, Pavir.9NG160300, Pavir.4KG085100, Pavir.5KG300500, Pavir.5KG377100, Pavir.9NG204100, Pavir.7NG193000, Pavir.J361900, Pavir.1KG069100, Pavir.4KG050400, Pavir.8KG350700, Pavir.3KG319800, Pavir.7KG066900, Pavir.J049500, Pavir.7KG109300, Pavir.5NG032300, Pavir.9KG633200, Pavir.1KG175300, Pavir.J116100,
Pavir.9NG371500, Pavir.6NG161700, Pavir.9NG748600, Pavir.7NG258000, Pavir.7KG003000, Pavir.9KG384300, Pavir.5NG627700, Pavir.6KG166300, Pavir.5NG631300, Pavir.1NG522800, Pavir.5KG669900, Pavir.6KG160600, Pavir.5NG103300, Pavir.9KG647100, Pavir.9NG225200, Pavir.4NG263300, Pavir.1NG386200, Pavir.6KG352300, Pavir.1KG492000, Pavir.2KG066600, Pavir.4KG216500, Pavir.5KG125200, Pavir.1KG024900, Pavir.2NG165400, Pavir.J473800,
Pavir.1NG121500, Pavir.9KG343000, Pavir.5NG135500, Pavir.9NG748500, Pavir.9NG038200, Pavir.2KG421400, Pavir.2NG634300, Pavir.3NG013700, Pavir.2NG210600, Pavir.5KG374100, Pavir.3NG198000, Pavir.2NG511200, Pavir.1KG362300, Pavir.9KG592500, Pavir.5NG039100, Pavir.9NG387500, Pavir.5KG761800, Pavir.3NG271100, Pavir.4KG198600, Pavir.5KG176300, Pavir.7KG284100, Pavir.2NG411200, Pavir.8NG083600, Pavir.9KG481300, Pavir.9KG154500,
Pavir.2NG115600, Pavir.1KG447900, Pavir.5KG478600, Pavir.J079100, Pavir.7NG010400, Pavir.3KG099400, Pavir.7KG157500, Pavir.1KG143400, Pavir.2NG187300, Pavir.6KG408900, Pavir.5NG598100, Pavir.6KG379400, Pavir.6KG415900, Pavir.J035200, Pavir.2KG558100, Pavir.7NG189600, Pavir.7NG405200, Pavir.9NG852700, Pavir.9NG836200, Pavir.7NG445500, Pavir.9NG179300, Pavir.J396700, Pavir.4KG165200, Pavir.6KG407200, Pavir.3NG237100,
Pavir.5NG207600, Pavir.3NG190700, Pavir.8NG059200, Pavir.9NG015200, Pavir.5KG153100, Pavir.6NG350800, Pavir.7KG011700, Pavir.8NG092600, Pavir.9NG154600, Pavir.9KG286800, Pavir.8NG165200, Pavir.7KG182000, Pavir.4NG173000, Pavir.9NG012800, Pavir.J638400, Pavir.7KG189300, Pavir.3KG574700, Pavir.2NG240200, Pavir.9KG393800, Pavir.9KG237300, Pavir.8NG312100, Pavir.7NG112600, Pavir.9NG530900, Pavir.2KG399600, Pavir.1NG451600,
Pavir.5NG550900, Pavir.9KG009400, Pavir.5NG028000, Pavir.6KG262200, Pavir.3KG413500, Pavir.6KG270800, Pavir.7NG440000, Pavir.1NG195000, Pavir.9NG465800, Pavir.1KG320100, Pavir.7KG207100, Pavir.7KG314500, Pavir.4NG165500, Pavir.2NG424300, Pavir.3KG554800, Pavir.6NG082300, Pavir.3NG190500, Pavir.4NG106800, Pavir.5NG383000, Pavir.2NG553300, Pavir.8NG215600, Pavir.3KG127800, Pavir.7NG171600, Pavir.7NG243800, Pavir.J451200,
Pavir.8KG009500, Pavir.5NG621800, Pavir.9NG380000, Pavir.4KG406500, Pavir.1NG127000, Pavir.7KG377300, Pavir.J786500, Pavir.3KG525300, Pavir.5KG359500, Pavir.5KG378800, Pavir.J685000, Pavir.J603600, Pavir.7KG368700, Pavir.5KG531500, Pavir.1NG056800, Pavir.J527400, Pavir.2NG150000, Pavir.9KG156600, Pavir.J106300, Pavir.3KG439800, Pavir.1KG080200, Pavir.9NG070200, Pavir.5KG472700, Pavir.1KG322900, Pavir.5NG418700,
Pavir.3KG333500, Pavir.7KG383800, Pavir.1KG136800, Pavir.5KG080300, Pavir.9NG200200, Pavir.9NG710600, Pavir.3KG116600, Pavir.1NG216700, Pavir.3NG273000, Pavir.9KG639900, Pavir.9NG809700, Pavir.5NG069900, Pavir.9KG099100, Pavir.6NG178600, Pavir.6KG336400, Pavir.4NG020400, Pavir.5KG075300, Pavir.2NG404800, Pavir.4KG205900, Pavir.5KG508700, Pavir.9NG847300, Pavir.1KG522200, Pavir.3KG029500, Pavir.4KG344800, Pavir.5KG233500,
Pavir.6NG323500, Pavir.3KG527600, Pavir.5KG702900, Pavir.8KG362000, Pavir.2NG417300, Pavir.5KG212000, Pavir.J738000, Pavir.7KG091100, Pavir.6NG015000, Pavir.7NG363200, Pavir.3KG475700, Pavir.9NG230700, Pavir.2NG044600, Pavir.2KG580400, Pavir.6NG181500, Pavir.2KG464000, Pavir.7KG206800, Pavir.2NG175600, Pavir.5NG471500, Pavir.5NG438800, Pavir.9KG652700, Pavir.1KG292100, Pavir.3KG331600, Pavir.1KG206900, Pavir.9KG638400,
Pavir.9NG577300, Pavir.8KG296500, Pavir.9KG505900, Pavir.9KG598300, Pavir.6KG397800, Pavir.2NG351500, Pavir.5KG044100, Pavir.3KG464000, Pavir.5NG531700, Pavir.9NG424800, Pavir.1KG014000, Pavir.1KG396700, Pavir.5KG140900, Pavir.8KG084200, Pavir.1NG214900, Pavir.2NG242800, Pavir.5NG382000, Pavir.1KG536800, Pavir.J304500, Pavir.7NG091900, Pavir.6NG266400, Pavir.8KG307300, Pavir.5NG395500, Pavir.7NG164300, Pavir.3NG045900,
Pavir.J120700, Pavir.2NG546600, Pavir.7NG230800, Pavir.2KG165800, Pavir.7KG216000, Pavir.4KG109900, Pavir.4NG277600, Pavir.5NG346900, Pavir.3KG386000, Pavir.8KG384600, Pavir.5KG042000, Pavir.8NG023100, Pavir.J567600, Pavir.1KG307600, Pavir.5NG516700, Pavir.1NG552700, Pavir.9NG040200, Pavir.4KG205600, Pavir.2NG057200, Pavir.1KG425600, Pavir.9KG390000, Pavir.J078700, Pavir.9KG066300, Pavir.5KG050800, Pavir.J548300,
Pavir.2NG387400, Pavir.2KG189200, Pavir.3KG002900, Pavir.J310400, Pavir.9NG790600, Pavir.2KG423800, Pavir.J413600, Pavir.3KG295900, Pavir.6KG249800, Pavir.1NG428000, Pavir.2NG014700, Pavir.2KG380800, Pavir.9NG846000, Pavir.3KG307100, Pavir.5NG525800, Pavir.5KG335200, Pavir.3KG485500, Pavir.6NG232100, Pavir.J176500, Pavir.9NG148500, Pavir.5KG192800, Pavir.3KG083700, Pavir.5KG013400, Pavir.5KG022700, Pavir.9NG514200,
Pavir.J548000, Pavir.7KG403800, Pavir.5NG606000, Pavir.9KG451000, Pavir.9NG477000, Pavir.5KG497200, Pavir.3KG101600, Pavir.2NG179600, Pavir.1NG382500, Pavir.4KG063000, Pavir.5NG536900, Pavir.J639400, Pavir.4KG224800, Pavir.8KG052300, Pavir.3NG282900, Pavir.9NG832000, Pavir.4KG034100, Pavir.3KG302400, Pavir.4KG316600, Pavir.3KG241600, Pavir.8KG192700, Pavir.1NG002400, Pavir.4KG175800, Pavir.5KG331700, Pavir.6KG377400,
Pavir.2NG403200, Pavir.3NG066500, Pavir.4KG335500, Pavir.7NG392300, Pavir.5KG335100, Pavir.4NG094400, Pavir.5NG542800, Pavir.2NG239000, Pavir.7KG327700, Pavir.9KG646000, Pavir.2NG446600, Pavir.J175800, Pavir.5KG711400, Pavir.2NG410400, Pavir.9NG833200, Pavir.2KG051300, Pavir.8KG038500, Pavir.9NG272900, Pavir.8KG074800, Pavir.4KG116000, Pavir.2KG231600, Pavir.9NG748100, Pavir.2NG264700, Pavir.J150700, Pavir.9NG807300,
Pavir.J672900, Pavir.2KG408700, Pavir.6NG295700, Pavir.2KG448400, Pavir.8KG025700, Pavir.9KG270600, Pavir.8NG279500, Pavir.1KG179500, Pavir.9NG470200, Pavir.5KG664000, Pavir.3KG217500, Pavir.9NG339800, Pavir.9NG596900, Pavir.8KG364500, Pavir.9KG468700, Pavir.J092500, Pavir.4KG215200, Pavir.3KG033000, Pavir.1NG130300, Pavir.9KG562100, Pavir.5NG312200, Pavir.6NG265700, Pavir.5KG316200, Pavir.7KG181400, Pavir.9NG624300,
Pavir.8KG360200, Pavir.9KG131300, Pavir.4NG038800, Pavir.3KG434600, Pavir.2NG078200, Pavir.5KG045500, Pavir.1KG284600, Pavir.6NG293000, Pavir.1NG039700, Pavir.9NG504300, Pavir.8KG053300, Pavir.4NG143800, Pavir.7KG120500, Pavir.1KG003000, Pavir.4NG070800, Pavir.5NG246400, Pavir.9KG052400, Pavir.J265200, Pavir.9KG017400, Pavir.4NG148600, Pavir.5KG448800, Pavir.3KG067000, Pavir.9NG275100, Pavir.6KG272800, Pavir.4KG194000,
Pavir.4KG066400, Pavir.5KG216700, Pavir.2NG649200, Pavir.4KG222700, Pavir.2KG523100, Pavir.1NG242700, Pavir.4KG250300, Pavir.7NG232000, Pavir.J438400, Pavir.9NG462700, Pavir.2KG413400, Pavir.6KG365000, Pavir.3KG430500, Pavir.6KG276100, Pavir.1NG343200, Pavir.8KG200600, Pavir.3KG059200, Pavir.2KG116400, Pavir.9NG695700, Pavir.9KG016000, Pavir.3NG081500, Pavir.7KG115300, Pavir.5KG287800, Pavir.7NG080800, Pavir.J122900,
Pavir.6KG105200, Pavir.2KG230200, Pavir.6KG373700, Pavir.9KG523300, Pavir.1KG554100, Pavir.8NG256500, Pavir.7NG148400, Pavir.1NG479200, Pavir.2KG217100, Pavir.1KG346400, Pavir.8NG076200, Pavir.J346900, Pavir.7KG264800, Pavir.1KG321000, Pavir.5NG408400, Pavir.4NG129700, Pavir.2NG054400, Pavir.4KG085900, Pavir.J203300, Pavir.9NG775700, Pavir.4KG370700, Pavir.5NG285200, Pavir.2NG022600, Pavir.1NG082100, Pavir.9KG608800,
Pavir.9NG210200, Pavir.3KG019900, Pavir.J335900, Pavir.5NG111800, Pavir.3KG459400, Pavir.8KG009400, Pavir.9NG184900, Pavir.5KG582100, Pavir.1NG215000, Pavir.J416200, Pavir.5KG464400, Pavir.9NG631600, Pavir.7KG151800, Pavir.5KG057300, Pavir.2NG597500, Pavir.5KG482000, Pavir.6NG009500, Pavir.7KG321200, Pavir.J469000, Pavir.J181000, Pavir.2NG037500, Pavir.3KG109200, Pavir.8KG306600, Pavir.8KG085500, Pavir.6NG055800,
Pavir.5KG413900, Pavir.5KG530100, Pavir.3NG130200, Pavir.5NG638600, Pavir.2KG028700, Pavir.9NG243700, Pavir.4NG241800, Pavir.1KG082700, Pavir.1NG280200, Pavir.1NG404800, Pavir.4KG121300, Pavir.2KG443000, Pavir.6KG017700, Pavir.5KG411300, Pavir.1KG132200, Pavir.4KG212500, Pavir.2KG318600, Pavir.3KG492500, Pavir.3KG023900, Pavir.9NG246900, Pavir.2KG205100, Pavir.J101300, Pavir.1NG389400, Pavir.6NG351800, Pavir.1KG255700,
Pavir.2KG496000, Pavir.8KG052200, Pavir.9NG846100, Pavir.J337600, Pavir.3NG128700, Pavir.1KG511100, Pavir.8NG319200, Pavir.5KG673400, Pavir.J130200, Pavir.1NG281300, Pavir.1KG045700, Pavir.J527800, Pavir.1NG550100, Pavir.2NG070500, Pavir.1KG125200, Pavir.J745700, Pavir.2KG377400, Pavir.J178000, Pavir.1KG030600, Pavir.5NG493900, Pavir.4KG407200, Pavir.5KG298500, Pavir.2NG197400, Pavir.4NG079300, Pavir.2KG454500,
Pavir.9KG604700, Pavir.6NG114500, Pavir.1KG246000, Pavir.9KG181200, Pavir.9KG631800, Pavir.8KG182600, Pavir.4KG350100, Pavir.7KG376200, Pavir.J038900, Pavir.3KG389800, Pavir.2KG011900, Pavir.5KG508000, Pavir.3KG229700, Pavir.8NG068200, Pavir.4NG213300, Pavir.7KG361200, Pavir.6NG252400, Pavir.3NG187400, Pavir.1KG363100, Pavir.1KG129300, Pavir.4NG081600, Pavir.5KG622700, Pavir.6NG011300, Pavir.J425800, Pavir.4KG294800,
Pavir.5KG515100, Pavir.1KG153100, Pavir.7KG350700, Pavir.2KG005500, Pavir.6NG042900, Pavir.2KG423600, Pavir.3KG522000, Pavir.9KG597100, Pavir.9NG041500, Pavir.4NG253400, Pavir.9NG305000, Pavir.4NG055100, Pavir.4NG107800, Pavir.8NG308200, Pavir.9KG135700, Pavir.2NG548900, Pavir.1KG226700, Pavir.J050300, Pavir.4KG284900, Pavir.9NG519900, Pavir.5KG579100, Pavir.6NG244000, Pavir.5KG394400, Pavir.7NG211300, Pavir.J772800,
Pavir.1NG241700, Pavir.2KG445800, Pavir.9NG338500, Pavir.5NG354600, Pavir.5NG575400, Pavir.4KG192400, Pavir.9KG043500, Pavir.3KG013000, Pavir.5KG443500, Pavir.5KG616700, Pavir.6NG134400, Pavir.5NG147600, Pavir.7KG305300, Pavir.9NG726000, Pavir.3KG230700, Pavir.2NG166400, Pavir.2NG627300, Pavir.7KG205800, Pavir.6NG105500, Pavir.9NG479100, Pavir.5NG375800, Pavir.9KG372900, Pavir.5KG702100, Pavir.6NG107600, Pavir.9NG342200,
Pavir.4NG194900, Pavir.2NG275800, Pavir.3NG246300, Pavir.4NG150900, Pavir.2NG118800, Pavir.8NG044600, Pavir.7NG359200, Pavir.J423000, Pavir.J207700, Pavir.7KG408600, Pavir.3NG004800, Pavir.3KG537700, Pavir.4NG249900, Pavir.J645200, Pavir.3KG568800, Pavir.3NG276600, Pavir.6KG372300, Pavir.6NG322200, Pavir.5NG168200, Pavir.9NG651200, Pavir.J750500, Pavir.9KG437300, Pavir.3NG147700, Pavir.3KG311100, Pavir.5NG609900,
Pavir.J665400, Pavir.9NG206800, Pavir.7KG333300, Pavir.4NG174700, Pavir.9NG609500, Pavir.4KG362300, Pavir.6KG181300, Pavir.J054500, Pavir.5NG431900, Pavir.5NG345900, Pavir.1NG245400, Pavir.9NG102200, Pavir.7NG148600, Pavir.2NG284100, Pavir.7NG259600, Pavir.J331000, Pavir.8NG256700, Pavir.4KG077500, Pavir.7NG335200, Pavir.8KG127100, Pavir.2NG071900, Pavir.3NG127200, Pavir.1NG538900, Pavir.7NG021600, Pavir.5NG559100,
Pavir.7NG117300, Pavir.9KG630500, Pavir.3KG086400, Pavir.9NG794000, Pavir.7KG329300, Pavir.9KG643900, Pavir.6NG144400, Pavir.5NG043700, Pavir.5KG003000, Pavir.1KG492700, Pavir.9NG795500, Pavir.7KG195200, Pavir.5KG528300, Pavir.7NG308900, Pavir.9NG000700, Pavir.4KG017800, Pavir.3KG211700, Pavir.7NG277300, Pavir.5KG363200, Pavir.5KG493000, Pavir.4KG123400, Pavir.2KG302600, Pavir.1KG115900, Pavir.4KG068700, Pavir.J496100,
Pavir.5KG342500, Pavir.2KG058100, Pavir.5KG525000, Pavir.5NG226900, Pavir.9NG203200, Pavir.1KG061400, Pavir.1NG199200, Pavir.3KG050100, Pavir.7KG146000, Pavir.J676000, Pavir.8KG057600, Pavir.J099600, Pavir.8KG205900, Pavir.7NG278000, Pavir.5NG637000, Pavir.5NG169100, Pavir.6KG061000, Pavir.6NG295800, Pavir.5NG423800, Pavir.6KG186900, Pavir.1NG285000, Pavir.5NG630500, Pavir.9NG110700, Pavir.7KG214900, Pavir.2NG482000,
Pavir.J438500, Pavir.5KG604200, Pavir.J011800, Pavir.8NG320000, Pavir.6NG033400, Pavir.4KG150300, Pavir.6KG026700, Pavir.2KG256700, Pavir.9NG707800, Pavir.2KG355500, Pavir.1NG531000, Pavir.4NG077900, Pavir.9NG776300, Pavir.J405400, Pavir.9NG664200, Pavir.2NG159700, Pavir.2NG543800, Pavir.9NG277200, Pavir.1NG009900, Pavir.4NG037900, Pavir.2KG525000, Pavir.3NG270500, Pavir.9NG391200, Pavir.1NG283500, Pavir.9NG195300,
Pavir.2NG159600, Pavir.2KG220500, Pavir.7KG322200, Pavir.2KG474700, Pavir.8KG099500, Pavir.5KG273000, Pavir.5KG573900, Pavir.J612200, Pavir.7NG423700, Pavir.4KG193600, Pavir.2KG392900, Pavir.7NG247700, Pavir.9KG341500, Pavir.1NG045300, Pavir.4NG112100, Pavir.3KG020400, Pavir.6KG323600, Pavir.8NG008900, Pavir.5KG155600, Pavir.J014900, Pavir.8KG223200, Pavir.9NG604400, Pavir.J280500, Pavir.5NG597000, Pavir.8KG178900,
Pavir.8KG047000, Pavir.2KG442200, Pavir.J060700, Pavir.5KG353000, Pavir.9KG359300, Pavir.9NG201700, Pavir.5NG278500, Pavir.9NG486200, Pavir.1KG056400, Pavir.9NG629800, Pavir.9NG538100, Pavir.8NG116800, Pavir.5NG539400, Pavir.9NG080300, Pavir.1NG113900, Pavir.8KG193200, Pavir.1KG496900, Pavir.9KG654600, Pavir.9KG083400, Pavir.5KG067800, Pavir.3NG328800, Pavir.2NG333100, Pavir.8KG290000, Pavir.2NG349900, Pavir.9KG193400,
Pavir.8KG006300, Pavir.7NG278900, Pavir.4NG316700, Pavir.2NG412300, Pavir.6NG359500, Pavir.1KG107200, Pavir.1KG516500, Pavir.9NG170900, Pavir.4NG043700, Pavir.2KG081800, Pavir.1NG102900, Pavir.5NG582400, Pavir.3KG060900, Pavir.J552700, Pavir.5NG035300, Pavir.2KG175300, Pavir.7NG202400, Pavir.9NG045200, Pavir.2NG382700, Pavir.8KG199300, Pavir.4KG389400, Pavir.5NG375600, Pavir.6NG349200, Pavir.6KG359200, Pavir.1NG451800,
Pavir.7KG290300, Pavir.5KG583200, Pavir.9NG803900, Pavir.5KG633800, Pavir.6KG254000, Pavir.J720000, Pavir.1NG298200, Pavir.5KG241300, Pavir.3NG141600, Pavir.8NG153200, Pavir.2NG602200, Pavir.5KG477700, Pavir.8KG051500, Pavir.6KG074100, Pavir.2KG195800, Pavir.5KG087200, Pavir.5NG631000, Pavir.2KG516200, Pavir.3NG221000, Pavir.7KG349900, Pavir.3KG258900, Pavir.J710300, Pavir.6NG219600, Pavir.J713100, Pavir.7KG319800,
Pavir.1NG424900, Pavir.1NG425600, Pavir.3KG290000, Pavir.5NG422700, Pavir.3KG294000, Pavir.4NG022700, Pavir.3NG059300, Pavir.1KG456700, Pavir.9NG414000, Pavir.7NG120100, Pavir.2NG258700, Pavir.2KG530200, Pavir.8NG149400, Pavir.8KG201600, Pavir.6NG244600, Pavir.J062100, Pavir.9KG572900, Pavir.6KG280100, Pavir.9NG700900, Pavir.5KG502400, Pavir.8KG005800, Pavir.9KG115700, Pavir.9NG695300, Pavir.1KG207400, Pavir.2NG401100,
Pavir.9KG114600, Pavir.2NG261400, Pavir.7KG243200, Pavir.9NG574200, Pavir.8KG072200, Pavir.2KG251400, Pavir.4NG122400, Pavir.1NG112500, Pavir.2NG567100, Pavir.5KG375700, Pavir.2KG357000, Pavir.5NG397600, Pavir.J170000, Pavir.7KG026400, Pavir.2KG386600, Pavir.1NG394300, Pavir.4KG290400, Pavir.5KG025900, Pavir.6NG025600, Pavir.1KG227400, Pavir.6NG155400, Pavir.4NG267000, Pavir.2NG054500, Pavir.2NG424100, Pavir.5NG433900,
Pavir.5KG389600, Pavir.8KG365200, Pavir.6KG383000, Pavir.9NG721500, Pavir.1NG072500, Pavir.6KG354400, Pavir.7KG166800, Pavir.5KG363300, Pavir.9NG810700, Pavir.1NG039800, Pavir.2KG177300, Pavir.J766500, Pavir.2NG489100, Pavir.5NG373800, Pavir.9KG489800, Pavir.9KG087900, Pavir.9KG143400, Pavir.5KG159000, Pavir.1KG258600, Pavir.3KG538000, Pavir.9NG125900, Pavir.J607200, Pavir.6KG013200, Pavir.6NG176300, Pavir.9NG000900,
Pavir.9NG740200, Pavir.5KG254500, Pavir.9NG272700, Pavir.6KG025500, Pavir.9NG061800, Pavir.4KG390900, Pavir.2KG020900, Pavir.6KG280400, Pavir.9NG403900, Pavir.9KG507300, Pavir.9KG209400, Pavir.1KG233800, Pavir.6KG222600, Pavir.9KG064400, Pavir.J187800, Pavir.9NG766000, Pavir.1NG361400, Pavir.5NG597500, Pavir.5KG381200, Pavir.1KG046000, Pavir.9KG095900, Pavir.3NG215600, Pavir.J695800, Pavir.5NG271700, Pavir.2NG417200,
Pavir.2NG549100, Pavir.5NG508800, Pavir.9KG049800, Pavir.6KG270700, Pavir.8NG251800, Pavir.3KG322200, Pavir.5NG329300, Pavir.2KG546800, Pavir.5NG284900, Pavir.9NG298300, Pavir.3KG558700, Pavir.7KG286500, Pavir.1KG224900, Pavir.3KG250500, Pavir.3KG030800, Pavir.3NG002600, Pavir.8KG218800, Pavir.4KG231500, Pavir.6NG314200, Pavir.9KG182400, Pavir.1NG197500, Pavir.J723900, Pavir.8KG017600, Pavir.9NG394100, Pavir.5KG446600,
Pavir.7KG070700, Pavir.7NG339000, Pavir.3NG154900, Pavir.6KG143300, Pavir.1NG219800, Pavir.9KG383500, Pavir.1NG260100, Pavir.J757800, Pavir.9KG406600, Pavir.6NG285300, Pavir.5KG641300, Pavir.9NG077000, Pavir.3KG480800, Pavir.3KG219600, Pavir.3NG281200, Pavir.1NG084600, Pavir.4KG002800, Pavir.J103300, Pavir.3NG117600, Pavir.7NG186900, Pavir.2NG061200, Pavir.3KG371100, Pavir.5KG160300, Pavir.1NG417300, Pavir.6NG297200,
Pavir.8KG191600, Pavir.4KG222600, Pavir.9NG533500, Pavir.7NG170700, Pavir.9NG793800, Pavir.2NG052300, Pavir.9NG583400, Pavir.9KG098700, Pavir.9NG580400, Pavir.1KG242500, Pavir.3KG394000, Pavir.6KG068100, Pavir.5KG539900, Pavir.2NG349700, Pavir.7NG410100, Pavir.2NG556900, Pavir.7NG262000, Pavir.6NG207800, Pavir.2KG460200, Pavir.2KG527900, Pavir.1NG347900, Pavir.9KG013700, Pavir.1KG433000, Pavir.9NG315900, Pavir.1KG206200,
Pavir.J421100, Pavir.3KG180600, Pavir.5KG709900, Pavir.3NG127100, Pavir.4NG128600, Pavir.2KG194800, Pavir.7NG229500, Pavir.2NG580700, Pavir.5KG389700, Pavir.4NG072700, Pavir.2NG578400, Pavir.2KG002400, Pavir.3KG247800, Pavir.1NG438800, Pavir.5KG739100, Pavir.9NG465700, Pavir.1KG119100, Pavir.5NG252700, Pavir.8NG168600, Pavir.6NG306300, Pavir.5KG514800, Pavir.3KG356600, Pavir.7NG157400, Pavir.2NG633700, Pavir.J270600,
Pavir.2KG538900, Pavir.1NG530200, Pavir.5KG545900, Pavir.7KG076600, Pavir.4NG122300, Pavir.2KG126400, Pavir.5NG242200, Pavir.7KG342600, Pavir.7NG033000, Pavir.7NG056400, Pavir.J719000, Pavir.5KG652700, Pavir.5KG670200, Pavir.2NG572900, Pavir.5KG427300, Pavir.7KG422500, Pavir.5KG408900, Pavir.3KG356200, Pavir.J444400, Pavir.6NG092100, Pavir.9NG233300, Pavir.5NG557700, Pavir.7NG245700, Pavir.3KG129000, Pavir.3KG441500,
Pavir.7NG068700, Pavir.4NG108600, Pavir.2NG295100, Pavir.8KG028400, Pavir.8KG191100, Pavir.4NG007300, Pavir.6NG363000, Pavir.J287500, Pavir.5NG028800, Pavir.6NG235300, Pavir.1KG241000, Pavir.8KG271400, Pavir.5KG423300, Pavir.4KG004200, Pavir.7NG288100, Pavir.8KG032200, Pavir.3KG423600, Pavir.5KG619200, Pavir.1NG110400, Pavir.9NG150900, Pavir.9NG432300, Pavir.3NG115600, Pavir.5KG202600, Pavir.2NG331000, Pavir.3NG239200,
Pavir.8NG183000, Pavir.2NG464600, Pavir.6NG300200, Pavir.8KG351000, Pavir.2NG235300, Pavir.9NG691900, Pavir.1NG033600, Pavir.4KG019000, Pavir.J205900, Pavir.J247500, Pavir.J518100, Pavir.8NG019700, Pavir.5NG056000, Pavir.6NG180300, Pavir.5KG470200, Pavir.1NG388900, Pavir.8NG318000, Pavir.4NG284300, Pavir.2NG130900, Pavir.6NG342100, Pavir.1KG097500, Pavir.1KG265100, Pavir.1NG175200, Pavir.1KG523200, Pavir.2NG006800,
Pavir.5KG381700, Pavir.9NG736800, Pavir.4NG210300, Pavir.6KG159900, Pavir.J305600, Pavir.3NG022900, Pavir.4NG053700, Pavir.3NG282800, Pavir.9KG142700, Pavir.8KG116500, Pavir.4KG171300, Pavir.9KG499200, Pavir.5NG547700, Pavir.4KG196700, Pavir.6NG365200, Pavir.9KG591200, Pavir.5NG126500, Pavir.5KG741500, Pavir.1NG081600, Pavir.J675500, Pavir.1KG187400, Pavir.5KG418600, Pavir.2NG533000, Pavir.6NG088700, Pavir.9KG269400,
Pavir.7NG360200, Pavir.1NG062700, Pavir.9NG505100, Pavir.7KG171900, Pavir.2NG623100, Pavir.7KG157400, Pavir.1NG543900, Pavir.J195800, Pavir.6NG126000, Pavir.9KG098600, Pavir.6KG289100, Pavir.7KG163100, Pavir.5KG634200, Pavir.4KG260500, Pavir.3KG334600, Pavir.J116000, Pavir.9KG189300, Pavir.9NG584900, Pavir.4KG172000, Pavir.6NG353100, Pavir.9KG302100, Pavir.2NG125000, Pavir.6KG189400, Pavir.5NG318900, Pavir.1KG431700,
Pavir.4KG188800, Pavir.1KG514400, Pavir.4NG152200, Pavir.2KG426100, Pavir.7KG266500, Pavir.7NG047000, Pavir.6NG301500, Pavir.1KG141500, Pavir.2KG294800, Pavir.4KG268300, Pavir.2KG329200, Pavir.3NG063500, Pavir.5KG501300, Pavir.1NG277100, Pavir.J213000, Pavir.9KG583400, Pavir.4KG408400, Pavir.4KG174100, Pavir.1NG489400, Pavir.6NG009100, Pavir.1NG245900, Pavir.5KG527500, Pavir.8NG318100, Pavir.5NG036200, Pavir.7NG000100,
Pavir.J573200, Pavir.1NG288900, Pavir.1NG077800, Pavir.8KG147300, Pavir.3KG203400, Pavir.2KG494500, Pavir.3KG121600, Pavir.2KG040100, Pavir.9NG808500, Pavir.2NG337500, Pavir.9KG252800, Pavir.5KG228200, Pavir.3NG259400, Pavir.1NG128000, Pavir.9NG701800, Pavir.2KG297200, Pavir.5NG039800, Pavir.J566500, Pavir.6KG280000, Pavir.9KG360400, Pavir.J482300, Pavir.9NG440500, Pavir.3KG369700, Pavir.3NG054800, Pavir.5KG095900,
Pavir.7NG092800, Pavir.4KG098400, Pavir.9KG397900, Pavir.J640300, Pavir.7KG404100, Pavir.1KG438800, Pavir.6NG098400, Pavir.5NG324400, Pavir.8NG125300, Pavir.7NG039500, Pavir.9NG264400, Pavir.9NG372100, Pavir.7KG027200, Pavir.1NG114700, Pavir.3KG190900, Pavir.4KG046000, Pavir.9NG272100, Pavir.3KG335500, Pavir.6KG163800, Pavir.5NG603100, Pavir.6KG298100, Pavir.9NG587600, Pavir.4KG012000, Pavir.6NG346600, Pavir.5NG372400,
Pavir.3KG291500, Pavir.3KG564200, Pavir.2KG561100, Pavir.9NG292200, Pavir.3KG396900, Pavir.6KG186800, Pavir.3KG009600, Pavir.1NG027200, Pavir.9NG279500, Pavir.2NG214600, Pavir.9KG613500, Pavir.9KG380900, Pavir.5KG025700, Pavir.J568700, Pavir.8NG100200, Pavir.8KG399900, Pavir.9KG008700, Pavir.8KG159900, Pavir.1NG041400, Pavir.9NG307300, Pavir.4KG008100, Pavir.4NG335700, Pavir.J625700, Pavir.2KG454600, Pavir.5NG079700,
Pavir.2KG568300, Pavir.J466600, Pavir.9NG436200, Pavir.7NG108600, Pavir.6NG004900, Pavir.2NG602700, Pavir.6NG011200, Pavir.9KG323100, Pavir.6KG341900, Pavir.9NG286300, Pavir.4NG116000, Pavir.2KG475300, Pavir.2NG056100, Pavir.2KG405300, Pavir.5NG601400, Pavir.5KG477000, Pavir.2NG602400, Pavir.1NG545200, Pavir.8NG180500, Pavir.5NG291100, Pavir.1KG105900, Pavir.9NG431500, Pavir.5NG211200, Pavir.1NG253000, Pavir.9KG566300,
Pavir.8NG061100, Pavir.7KG306000, Pavir.1NG080200, Pavir.2NG542400, Pavir.J504600, Pavir.J474400, Pavir.3KG253800, Pavir.2KG174900, Pavir.1NG115200, Pavir.8KG313800, Pavir.J251600, Pavir.2KG243100, Pavir.5KG454400, Pavir.2NG391500, Pavir.9KG252600, Pavir.1KG184300, Pavir.7NG193800, Pavir.2KG550300, Pavir.9NG492500, Pavir.3KG042000, Pavir.2KG418800, Pavir.2KG156000, Pavir.J553900, Pavir.1NG318600, Pavir.3KG329700,
Pavir.8KG188100, Pavir.J449000, Pavir.2NG152800, Pavir.7KG103500, Pavir.7KG405700, Pavir.1KG374300, Pavir.7NG402800, Pavir.9KG160000, Pavir.1KG538000, Pavir.4NG262100, Pavir.6NG231900, Pavir.4KG194700, Pavir.3KG520400, Pavir.5NG100000, Pavir.9NG420900, Pavir.5NG465400, Pavir.3NG174800, Pavir.9KG518300, Pavir.7NG269000, Pavir.5KG588200, Pavir.5NG466700, Pavir.7KG042200, Pavir.6NG292100, Pavir.3KG071200, Pavir.2NG253300,
Pavir.2KG204900, Pavir.3KG457800, Pavir.8KG070200, Pavir.9NG028800, Pavir.2KG423000, Pavir.9NG173200, Pavir.J439200, Pavir.1KG036600, Pavir.J621400, Pavir.2KG554200, Pavir.4NG122100, Pavir.8NG209900, Pavir.J410700, Pavir.2KG366000, Pavir.6NG051800, Pavir.3NG177500, Pavir.1KG322700, Pavir.5KG323100, Pavir.4KG140400, Pavir.9KG316100, Pavir.9NG611500, Pavir.9NG687600, Pavir.1KG331500, Pavir.9KG091900, Pavir.6NG203300,
Pavir.2NG041700, Pavir.9KG587600, Pavir.7NG122100, Pavir.9KG020400, Pavir.4NG008100, Pavir.J120500, Pavir.5NG534400, Pavir.3KG535000, Pavir.2KG402300, Pavir.5KG502800, Pavir.1KG516600, Pavir.9KG641300, Pavir.9NG640800, Pavir.4KG023100, Pavir.3NG211700, Pavir.6KG118400, Pavir.9NG596400, Pavir.8KG285900, Pavir.6KG067500, Pavir.3KG279000, Pavir.8KG067000, Pavir.4KG162300, Pavir.8KG015000, Pavir.9NG040900, Pavir.7NG015500,
Pavir.6NG371200, Pavir.2NG157000, Pavir.3KG448500, Pavir.7NG227500, Pavir.9NG775200, Pavir.1KG228800, Pavir.3NG225200, Pavir.6KG346600, Pavir.J213600, Pavir.6KG235300, Pavir.5KG409100, Pavir.2NG214900, Pavir.J688300, Pavir.3NG225300, Pavir.6NG316000, Pavir.2NG092900, Pavir.2NG321400, Pavir.3KG262100, Pavir.8KG203400, Pavir.2NG067500, Pavir.6NG138200, Pavir.J089000, Pavir.1NG200500, Pavir.4NG076800, Pavir.9NG468000,
Pavir.9NG167600, Pavir.9NG809900, Pavir.J128600, Pavir.1KG260100, Pavir.2NG002000, Pavir.2NG052400, Pavir.2KG061200, Pavir.3NG219500, Pavir.1KG498400, Pavir.9NG330300, Pavir.1KG205500, Pavir.9KG027800, Pavir.J416800, Pavir.3KG394600, Pavir.8NG271100, Pavir.7KG181000, Pavir.J742400, Pavir.7NG333300, Pavir.5NG378600, Pavir.3NG307300, Pavir.3KG194900, Pavir.J006900, Pavir.7NG375900, Pavir.7NG317900, Pavir.J230800,
Pavir.9KG130800, Pavir.9NG327800, Pavir.5KG515000, Pavir.1NG097700, Pavir.5NG584100, Pavir.6KG300000, Pavir.7KG117400, Pavir.9KG602100, Pavir.3NG305300, Pavir.1KG455500, Pavir.4KG214100, Pavir.8KG268600, Pavir.9KG360000, Pavir.5NG201300, Pavir.1NG177300, Pavir.2NG183300, Pavir.5NG510800, Pavir.5KG425300, Pavir.9NG126900, Pavir.6NG324300, Pavir.7NG233400, Pavir.9NG167800, Pavir.8NG037000, Pavir.9KG496400, Pavir.2KG095500,
Pavir.7KG231700, Pavir.4NG281500, Pavir.1NG188700, Pavir.3KG107700, Pavir.4NG317900, Pavir.2KG096300, Pavir.8NG162100, Pavir.3NG046700, Pavir.8NG265500, Pavir.4NG269100, Pavir.6NG138100, Pavir.4KG380700, Pavir.4KG141400, Pavir.5NG437300, Pavir.J759100, Pavir.5KG438800, Pavir.5KG487600, Pavir.4KG360400, Pavir.1NG135600, Pavir.1KG103700, Pavir.5NG235600, Pavir.3NG152700, Pavir.5NG051200, Pavir.8KG199000, Pavir.1KG004700,
Pavir.7NG368000, Pavir.4KG147400, Pavir.J742300, Pavir.2KG532900, Pavir.5KG235700, Pavir.3KG476400, Pavir.6KG075400, Pavir.5KG190100, Pavir.1NG197600, Pavir.9KG000600, Pavir.9NG682400, Pavir.J452500, Pavir.7KG316000, Pavir.9NG437700, Pavir.8NG285400, Pavir.9NG346400, Pavir.9NG713600, Pavir.1NG496600, Pavir.8KG233900, Pavir.4NG064100, Pavir.5NG279200, Pavir.4NG124800, Pavir.J665600, Pavir.1KG428400, Pavir.5NG632900,
Pavir.J018400, Pavir.5KG520900, Pavir.7NG024500, Pavir.1KG379400, Pavir.5KG558700, Pavir.7NG128400, Pavir.6NG066300, Pavir.9NG095700, Pavir.1NG001700, Pavir.2KG595500, Pavir.4KG093900, Pavir.2NG348200, Pavir.5NG277500, Pavir.5KG506200, Pavir.1KG546200, Pavir.5KG169200, Pavir.6NG072700, Pavir.J447100, Pavir.J050800, Pavir.8KG365500, Pavir.5KG093500, Pavir.1KG193600, Pavir.5KG034600, Pavir.4KG309600, Pavir.J151600,
Pavir.7NG266100, Pavir.2NG188100, Pavir.9NG728900, Pavir.4KG053000, Pavir.1KG247600, Pavir.7KG193100, Pavir.7NG084700, Pavir.2NG118500, Pavir.9NG772700, Pavir.J599400, Pavir.4NG187600, Pavir.9NG604600, Pavir.2NG577600, Pavir.2NG330700, Pavir.J411200, Pavir.5KG249500, Pavir.9NG442300, Pavir.7NG235200, Pavir.4KG325900, Pavir.5NG191600, Pavir.9KG272500, Pavir.6NG333600, Pavir.9NG000300, Pavir.8NG021300, Pavir.5NG352900
